Organism: Chlamydomonas reinhardtii
Source: MapMan bin assignment (MapMan 3, JGI v5.5)

Degradation (2):
CHLRE_04g216100v5, CHLRE_16g678200v5

MapMan bin: biodegradation of xenobiotics > lactoylglutathione lyase;amino acid metabolism
Parent bin: biodegradation of xenobiotics
Child terms with annotated genes: biodegradation of xenobiotics > lactoylglutathione lyase;amino acid metabolism > degradation (2)
